Pathway: Endocrine and other factor-regulated calcium reabsorption - Trachypithecus francoisi (Francois's langur)
KEGG pathway tfn04961
Organism: Trachypithecus francoisi (Francois's langur) (Eukaryotes > Animals > Mammals > Primates)
Genes are placed on KEGG's reference pathway by orthology. The organism may not use every step.
Class: Organismal Systems > Excretory system

Calcium (Ca2+) is essential for numerous physiological functions including intracellular signalling processes, neuronal excitability, muscle contraction and bone formation. Therefore, its homeostasis is finely maintained through the coordination of intestinal absorption, renal reabsorption, and bone resorption. In kidney, the late part of the distal convoluted tubule (DCT) and the connecting tubule (CNT) are the site of active Ca2+ transport and precisely regulate Ca2+ reabsorption. Following Ca2+ entry through TRPV5, Ca2+ bound to calbindin-D28K diffuses to the basolateral side, where it is extruded into the blood compartment through NCX1 and to a lesser extent PMCA1b. In the urinary compartment, both klotho and tissue kallikrein (TK) increase the apical abundance of TRPV5. In the blood compartment, PTH, 1,25(OH)2D3 and estrogen increase the transcription and protein expression of the luminal Ca2+ channels, calbindins, and the extrusion systems.

## Interactions and regulation (reference wiring, genes placed by orthology)
PTH activates PTH1R.
PTH1R activates 117068997 [GNAS]/117069000 [GNAS].
117068997 [GNAS]/117069000 [GNAS] activates ADCY6/ADCY9.
ADCY6/ADCY9 activates 3',5'-Cyclic AMP.
3',5'-Cyclic AMP activates PRKACA/PRKACB/PRKACG.
PRKACA/PRKACB/PRKACG activates TRPV5 by phosphorylation.
Calcitriol binds VDR.
VDR induces expression of TRPV5, CALB1 and SLC8A1/SLC8A3/SLC8A2.
Estradiol-17beta binds ESR1.
ESR1 induces expression of TRPV5, CALB1, ATP2B4 group (ATP2B4, ATP2B3, ATP2B2, ATP2B1) and SLC8A1/SLC8A3/SLC8A2.
RAB11A binds TRPV5.
TRPV5 binds RAB11A.
KL activates ATP1A4 group (ATP1A4, ATP1A2, ATP1A3, ATP1A1, ATP1B2, ATP1B1, ATP1B4, ATP1B3, 117079776 [FXYD2]).
ATP1A4 group indirectly activates SLC8A1/SLC8A3/SLC8A2.
KLK1 activates 117071446 [BDKRB2].
117071446 [BDKRB2] activates GNAQ.
GNAQ activates PLCB4 group (PLCB4, PLCB1, PLCB2, PLCB3).
PLCB4 group activates Diacylglycerol.
Diacylglycerol activates PRKCA/PRKCB/PRKCG.
PRKCA/PRKCB/PRKCG activates TRPV5 by phosphorylation.
KL activates TRPV5.
Calcium cation binds CALB1.
Calcium cation dissociates from CALB1.

## Genes
KLK1 (117091647): kallikrein-1 [K01325; EC 3.4.21.35]
DNM1 (117072299): dynamin-1 isoform X1 [K01528; EC 3.6.5.5]
DNM3 (117076576): dynamin-3 isoform X1 [K01528; EC 3.6.5.5]
117079776: sodium/potassium-transporting ATPase subunit gamma isoform X1 [K01538]
ATP1A4 (117074222): LOW QUALITY PROTEIN: sodium/potassium-transporting ATPase subunit alpha-4 [K01539; EC 7.2.2.13]
ATP1A2 (117074224): sodium/potassium-transporting ATPase subunit alpha-2 [K01539; EC 7.2.2.13]
ATP1A3 (117075599): sodium/potassium-transporting ATPase subunit alpha-3 isoform X1 [K01539; EC 7.2.2.13]
ATP1A1 (117075655): sodium/potassium-transporting ATPase subunit alpha-1 isoform X1 [K01539; EC 7.2.2.13]
ATP1B2 (117067759): sodium/potassium-transporting ATPase subunit beta-2 [K01540]
ATP1B1 (117076014): sodium/potassium-transporting ATPase subunit beta-1 [K01540]
ATP1B4 (117078104): LOW QUALITY PROTEIN: protein ATP1B4 [K01540]
ATP1B3 (117084094): sodium/potassium-transporting ATPase subunit beta-3 isoform X1 [K01540]
PRKCA (117067396): protein kinase C alpha type isoform X1 [K02677; EC 2.7.11.13]
117071446: bradykinin receptor B2 [K03916]
PRKACA (117074523): cAMP-dependent protein kinase catalytic subunit alpha isoform X1 [K04345; EC 2.7.11.11]
PRKACB (117092158): cAMP-dependent protein kinase catalytic subunit beta isoform X1 [K04345; EC 2.7.11.11]
PRKACG (117098498): cAMP-dependent protein kinase catalytic subunit gamma [K04345; EC 2.7.11.11]
PTH1R (117080363): parathyroid hormone receptor 1 [K04585]
117068997: neuroendocrine secretory protein 55 [K04632]
117069000: guanine nucleotide-binding protein G(s) subunit alpha isoform X1 [K04632]
GNAQ (117098435): guanine nucleotide-binding protein G(q) subunit alpha isoform X1 [K04634]
CLTA (117098987): clathrin light chain A isoform X1 [K04644]
CLTB (117065361): clathrin light chain B isoform X1 [K04645]
CLTC (117067323): clathrin heavy chain 1 isoform X1 [K04646]
CLTCL1 (117096050): clathrin heavy chain 2 isoform X1 [K04646]
TRPV5 (117072971): transient receptor potential cation channel subfamily V member 5 [K04974]
PTH (117079988): parathyroid hormone isoform X1 [K05261]
SLC8A1 (117062417): sodium/calcium exchanger 1 isoform X1 [K05849]
SLC8A3 (117069383): sodium/calcium exchanger 3 isoform X1 [K05849]
SLC8A2 (117091475): sodium/calcium exchanger 2 isoform X1 [K05849]
ATP2B4 (117075419): plasma membrane calcium-transporting ATPase 4 isoform X1 [K05850; EC 7.2.2.10]
ATP2B3 (117078477): LOW QUALITY PROTEIN: plasma membrane calcium-transporting ATPase 3 [K05850; EC 7.2.2.10]
ATP2B2 (117083249): plasma membrane calcium-transporting ATPase 2 isoform X1 [K05850; EC 7.2.2.10]
ATP2B1 (117089644): plasma membrane calcium-transporting ATPase 1 isoform X1 [K05850; EC 7.2.2.10]
PLCB4 (117068469): 1-phosphatidylinositol 4,5-bisphosphate phosphodiesterase beta-4 isoform X1 [K05858; EC 3.1.4.11]
PLCB1 (117068471): 1-phosphatidylinositol 4,5-bisphosphate phosphodiesterase beta-1 isoform X1 [K05858; EC 3.1.4.11]
PLCB2 (117070870): 1-phosphatidylinositol 4,5-bisphosphate phosphodiesterase beta-2 isoform X1 [K05858; EC 3.1.4.11]
PLCB3 (117080608): 1-phosphatidylinositol 4,5-bisphosphate phosphodiesterase beta-3 [K05858; EC 3.1.4.11]
RAB11A (117070480): ras-related protein Rab-11A [K07904]
ADCY6 (117090196): adenylate cyclase type 6 [K08046; EC 4.6.1.1]
ADCY9 (117097725): adenylate cyclase type 9 isoform X1 [K08049; EC 4.6.1.1]
VDR (117090219): vitamin D3 receptor [K08539]
ESR1 (117097264): estrogen receptor isoform X1 [K08550]
AP2A2 (117079851): AP-2 complex subunit alpha-2 isoform X1 [K11824]
AP2A1 (117091597): AP-2 complex subunit alpha-1 isoform X1 [K11824]
AP2B1 (117067492): AP-2 complex subunit beta-1 [K11825]
117077716: AP-2 complex subunit beta-1 [K11825]
AP2M1 (117083814): AP-2 complex subunit mu-1 [K11826]
AP2S1 (117091456): AP-2 complex subunit sigma-1 [K11827]
KL (117097562): klotho [K14756; EC 3.2.1.31]
CALB1 (117079037): calbindin [K14757]
PRKCB (117087485): protein kinase C beta type isoform X1 [K19662; EC 2.7.11.13]
PRKCG (117091710): protein kinase C gamma type isoform X1 [K19663; EC 2.7.11.13]
DNM2 (117075431): dynamin-2 isoform X1 [K23484; EC 3.6.5.5]
